A KEGG organism pathway
Organism: Ovis canadensis (bighorn sheep) (Eukaryotes > Animals > Mammals > Artiodactyla)
Projected from a reference pathway through KEGG orthologs, so not all of it need apply to this organism.
Only part of this genome's gene assignments is listed here.

Interactions and regulation (reference wiring, genes placed by orthology):
- Key: -> activation, -| inhibition, => induced expression, =| repressed expression, --- binding, -+- dissociation, ..> indirect effect, -/- lost interaction, ... state change.
- Corticosterone => PNPLA2 (indirect effect)
- PNPLA2 --- ABHD5
- L-Adrenaline -> ADRB1
- ADRB1 -> GNAS/138417600 [GNAS]
- GNAS/138417600 [GNAS] -> ADCY1 group (ADCY1, ADCY2, ADCY3, ADCY4, ADCY5, ADCY6, ADCY7, ADCY8, ADCY9)
- ADCY1 group -> 3',5'-Cyclic AMP
- 3',5'-Cyclic AMP -> PRKACA/PRKACB
- PRKACA/PRKACB -> LIPE (phosphorylation)
- L-Noradrenaline -> ADRB1
- 3',5'-Cyclic GMP -> PRKG1/PRKG2
- PRKG1/PRKG2 -> LIPE (phosphorylation)
- IRS1/IRS4/138429014 [IRS3] -> PIK3CD group (PIK3CD, PIK3CA, PIK3CB, PIK3R1, PIK3R2, PIK3R3)
- PIK3CD group -> AKT3/AKT2/AKT1 (indirect effect)
- Adenosine -> ADORA1
- ADORA1 -> GNAI2/GNAI3/GNAI1
- GNAI2/GNAI3/GNAI1 -| ADCY1 group
- Prostaglandin E2 -> PTGER3
- PTGER3 -> GNAI2/GNAI3/GNAI1
- NPY -> NPY1R
- NPY1R -> GNAI2/GNAI3/GNAI1

Genes:
- PTGS1 (138435445): prostaglandin-endoperoxide synthase 1 [K00509; EC 1.14.99.1]
- PIK3CD (138416502): phosphatidylinositol-4,5-bisphosphate 3-kinase catalytic subunit alpha/beta/delta [K00922; EC 2.7.1.153]
- PIK3CA (138423491): phosphatidylinositol-4,5-bisphosphate 3-kinase catalytic subunit alpha/beta/delta [K00922; EC 2.7.1.153]
- PIK3CB (138425832): phosphatidylinositol-4,5-bisphosphate 3-kinase catalytic subunit alpha/beta/delta [K00922; EC 2.7.1.153]
- PIK3R1 (138421834): phosphoinositide-3-kinase regulatory subunit alpha/beta/delta [K02649]
- PIK3R2 (138440105): phosphoinositide-3-kinase regulatory subunit alpha/beta/delta [K02649]
- PIK3R3 (138440360): phosphoinositide-3-kinase regulatory subunit alpha/beta/delta [K02649]
- ADRB1 (138427755): adrenergic receptor beta-1 [K04141]
- NPY1R (138442078): neuropeptide Y receptor type 1 [K04204]
- PTGER3 (138442669): prostaglandin E receptor 3 [K04260]
- ADORA1 (138416302): adenosine receptor A1 [K04265]
- PRKACA (138440826): protein kinase A [K04345; EC 2.7.11.11]
- PRKACB (138443585): protein kinase A [K04345; EC 2.7.11.11]
- AKT3 (138416431): RAC serine/threonine-protein kinase [K04456; EC 2.7.11.1]
- AKT2 (138418135): RAC serine/threonine-protein kinase [K04456; EC 2.7.11.1]
- AKT1 (138423522): RAC serine/threonine-protein kinase [K04456; EC 2.7.11.1]
- INS (138426841): insulin [K04526]
- GNAI2 (138424379): guanine nucleotide-binding protein G(i) subunit alpha [K04630]
- GNAI3 (138432154): guanine nucleotide-binding protein G(i) subunit alpha [K04630]
- GNAI1 (138439242): guanine nucleotide-binding protein G(i) subunit alpha [K04630]
- GNAS (138417599): guanine nucleotide-binding protein G(s) subunit alpha [K04632]
- 138417600: guanine nucleotide-binding protein G(s) subunit alpha [K04632]
- NPY (138439711): neuropeptide Y [K05232]
- LIPE (138418910): hormone-sensitive lipase [K07188; EC 3.1.1.79]
- PRKG1 (138427831): cGMP-dependent protein kinase 1 [K07376; EC 2.7.11.12]
- ADCY1 (138438866): adenylate cyclase 1 [K08041; EC 4.6.1.1]
- ADCY2 (138421786): adenylate cyclase 2 [K08042; EC 4.6.1.1]
- ADCY3 (138436714): adenylate cyclase 3 [K08043; EC 4.6.1.1]
- ADCY4 (138443374): adenylate cyclase 4 [K08044; EC 4.6.1.1]
- ADCY5 (138421320): adenylate cyclase 5 [K08045; EC 4.6.1.1]
- ADCY6 (138435803): adenylate cyclase 6 [K08046; EC 4.6.1.1]
- ADCY7 (138418442): adenylate cyclase 7 [K08047; EC 4.6.1.1]
- ADCY8 (138446174): adenylate cyclase 8 [K08048; EC 4.6.1.1]
- ADCY9 (138429305): adenylate cyclase 9 [K08049; EC 4.6.1.1]
- CGA (138445099): glycoprotein hormones alpha chain [K08522]
- AQP7 (138433360): aquaporin-7 [K08771]
- PTGS2 (138415729): prostaglandin-endoperoxide synthase 2 [K11987; EC 1.14.99.1]
- ABHD5 (138424230): abhydrolase domain-containing protein 5 [K13699; EC 2.3.1.51]
- IRS1 (138434221): insulin receptor substrate 1 [K16172]
- PNPLA2 (138427119): patatin-like phospholipase domain-containing protein 2 [K16816; EC 3.1.1.3]
- 138429014: insulin receptor substrate 3 [K17445]
- IRS4 (138930551): insulin receptor substrate 4 [K17446]
- PRKG2 (138442180): cGMP-dependent protein kinase 2 [K19477; EC 2.7.11.12]

The pathway described above: Regulation of lipolysis in adipocytes - Ovis canadensis (bighorn sheep)
KEGG pathway ocan04923
Class: Organismal Systems > Endocrine system
